Na+-translocating Fd:NADH oxidoreductase in Serpentinimonas raichei A1

Genome GCF_000828895.1 (Betaproteobacteria); 1 of 6 orthologous groups present.

- RnfB, Na+-translocating ferredoxin:NAD+ oxidoreductase RNF, RnfB subunit (COG2878; EC 7.2.1.2): SRAA_RS06560 (WP_045531578.1, 236 aa)
  2 reduced [2Fe-2S]-[ferredoxin] + Na(+)(in) + NAD(+) + H(+) = 2 oxidized [2Fe-2S]-[ferredoxin] + Na(+)(out) + NADH
Not found in this genome: RnfA (COG4657), RnfC (COG4656), RnfD (COG4658), RnfE (COG4660), RnfG (COG4659)
